MapMan bin: RNA processing > mRNA silencing > miRNA pathway > miRNA biogenesis > RNA helicase (SMA1)
Species: Lotus japonicus
Database: MapMan bin assignment (MapMan store resource 543)
Identifier: 16.5.2.1.3
Parent bin: RNA processing > mRNA silencing > miRNA pathway > miRNA biogenesis

Genes assigned to this bin (1):
- lotjagi4g1v0005200
